Pathway: Nucleotide excision repair - Mycoplasmopsis edwardii
KEGG pathway medw03420
Organism: Mycoplasmopsis edwardii (Prokaryotes > Bacteria > Mycoplasmatota > Mycoplasmopsis)
Genes are placed on KEGG's reference pathway by orthology. The organism may not use every step.
Class: Genetic Information Processing > Replication and repair

Nucleotide excision repair (NER) is a mechanism to recognize and repair bulky DNA damage caused by compounds, environmental carcinogens, and exposure to UV-light. In humans hereditary defects in the NER pathway are linked to at least three diseases: xeroderma pigmentosum (XP), Cockayne syndrome (CS), and trichothiodystrophy (TTD). The repair of damaged DNA involves at least 30 polypeptides within two different sub-pathways of NER known as transcription-coupled repair (TCR-NER) and global genome repair (GGR-NER). TCR refers to the expedited repair of lesions located in the actively transcribed strand of genes by RNA polymerase II (RNAP II). In GGR-NER the first step of damage recognition involves XPC-hHR23B complex together with XPE complex (in prokaryotes, uvrAB complex). The following steps of GGR-NER and TCR-NER are similar.

Genes:
* uvrB (NCTC10132_00011): excinuclease ABC subunit B [K03702]
* uvrC_1 (NCTC10132_00769): excinuclease ABC subunit C [K03703]
* pcrA_1 (NCTC10132_00733): ATP-dependent DNA helicase UvrD/PcrA [K03657; EC 5.6.2.4]
* ligA_2 (NCTC10132_01354): DNA ligase (NAD(+)) [K01972; EC 6.5.1.2]
* ligA_1 (NCTC10132_01353): DNA ligase (NAD(+)) [K10754]
